# Chlamydia muridarum str. Nigg CM972

Carbohydrate-active enzymes of this genome, by CAZy family (locus or protein name [GenBank protein]).
Taxonomy ID: 1434773
Lineage: cellular organisms; Bacteria; Pseudomonadati; PVC group; Chlamydiota; Chlamydiia; Chlamydiales; Chlamydiaceae; Chlamydia/Chlamydophila group; Chlamydia; Chlamydia muridarum; Chlamydia muridarum str. Nigg
Glycoside Hydrolases (GH) in 4 proteins; GlycosylTransferases (GT) in 10 proteins; Carbohydrate Esterases (CE) in 1 proteins; Carbohydrate-Binding Modules (CBM) in 4 proteins

GH77 (1): Y015_01880 [AHH23674.1]
GH171 (1): Y015_04740 [AHH24208.1]
GT5 (1): Y015_00955 [AHH23497.1]
GT19 (1): Y015_03630 (LpxB) [AHH24002.1]
GT28 (1): Y015_00760 [AHH23458.1]
GT30 (1): Y015_02525 [AHH23791.1]
GT35 (1): Y015_02745 [AHH23833.1]
GT44 (3): Y015_02275 [AHH23747.1]; Y015_02270 [AHH23746.1]; Y015_02290 [AHH23750.1]
GT119 (2): Y015_00755 [AHH23457.1]; Y015_00530 [AHH23422.1]
CE11 (1): Y015_04340 [AHH24132.1]
CBM48+GH13 (2): Y015_01350 [AHH23571.1]; Y015_01630 [AHH23626.1]
CBM50 (1): Y015_04715 [AHH24204.1]
CBM50+CBM50 (1): Y015_00750 [AHH23456.1]